Organism: Homo sapiens. Proteins placed by automatic annotation (unreviewed entries).

Member: leukotriene-A4 hydrolase (EC 3.3.2.6). Genes: B4DVZ8, A0A140VK27
  leukotriene A4 + H2O = leukotriene B4 [RHEA:22324]

Pathway: leukotriene B4 biosynthesis (lipid metabolism) in Homo sapiens.
